Organism: Lactuca sativa
Source: MapMan bin assignment (PLAZA 5.0)

Genes assigned to this bin (1):
- Lsat_1_v5_gn_5_184160

MapMan bin: Protein biosynthesis > ribosome biogenesis > rRNA biosynthesis > rRNA transcription > rDNA transcriptional regulator (MAS2)
Identifier: 17.1.1.1.3
Parent bin: Protein biosynthesis > ribosome biogenesis > rRNA biosynthesis > rRNA transcription
